Organism: Thermonema lapsum. Proteins placed by automatic annotation (unreviewed entries).

Sub-pathway: GDP-L-fucose from GDP-alpha-D-mannose
Step 2 of 2: GDP-L-fucose synthase (EC 1.1.1.271). Genes: fcl (FHS56_002183, A0A846MSP7)
  GDP-beta-L-fucose + NADP(+) = GDP-4-dehydro-alpha-D-rhamnose + NADPH + H(+) [RHEA:18885]

Pathway: GDP-L-fucose biosynthesis via de novo pathway (nucleotide-sugar biosynthesis) in Thermonema lapsum.
